Organism: Arabidopsis thaliana. Proteins placed by automatic annotation (unreviewed entries).

Sub-pathway: 1-deoxy-D-xylulose 5-phosphate from D-glyceraldehyde 3-phosphate and pyruvate
Step 1 of 1: 1-deoxy-D-xylulose-5-phosphate synthase (EC 2.2.1.7). Genes: Q944G7, At4g15560 (Q94CE7), DXPS3 (At5g11380, Q9LFL9), DXPS1 (At3g21500, A0A1I9LTC7)
  D-glyceraldehyde 3-phosphate + pyruvate + H(+) = 1-deoxy-D-xylulose 5-phosphate + CO2 [RHEA:12605]

Not placed at a step:
Other members. Genes: B5X556, DXPS1 (At3g21500, F4IXL7), At3g21500 (Q67ZF9), Q8L9S4

Pathway: 1-deoxy-D-xylulose 5-phosphate biosynthesis (metabolic intermediate biosynthesis) in Arabidopsis thaliana.
